A KEGG organism pathway
Organism: Diospyros lotus (date-plum) (Eukaryotes > Plants > Eudicots > Ebony family)
The steps and any description are KEGG's general ones. This genome's genes are matched to them by orthology.
Only part of this genome's gene assignments is listed here.

[Reaction sequence 1 (genes listed for only part of it)]
(1) Geranylgeranyl diphosphate <=> ent-Copalyl diphosphate (R02068, EC 5.5.1.13). Catalysed by ent-copalyl diphosphate synthase: 127786787.
(2) ent-Copalyl diphosphate => ent-Kaurene. ent-Copalyl diphosphate <=> ent-Kaurene + Diphosphate (R05092, EC 4.2.3.19). Catalysed by ent-kaurene synthase: 127791593, 127792061.
(3) ent-Kaurene => Kaur-16-en-18-ol. Reaction R06291.
(4) Kaur-16-en-18-ol => Kaur-16-en-18-al. Reaction R06292.
(5) Kaur-16-en-18-al => Kaur-16-en-18-oic acid. Reaction R06293.
(6) Kaur-16-en-18-oic acid => ent-7alpha-Hydroxykaur-16-en-19-oic acid. Kaur-16-en-18-oic acid + [Reduced NADPH---hemoprotein reductase] + Oxygen <=> ent-7alpha-Hydroxykaur-16-en-19-oic acid + [Oxidized NADPH---hemoprotein reductase] + H2O (R06294, EC 1.14.14.107). Catalysed by ent-kaurenoic acid monooxygenase: 127801359.
(7) ent-7alpha-Hydroxykaur-16-en-19-oic acid => Gibberellin A12 aldehyde. ent-7alpha-Hydroxykaur-16-en-19-oic acid + [Reduced NADPH---hemoprotein reductase] + Oxygen <=> Gibberellin A12 aldehyde + [Oxidized NADPH---hemoprotein reductase] + 2 H2O (R06295, EC 1.14.14.107). Catalysed by ent-kaurenoic acid monooxygenase: 127801359.
(8) Gibberellin A12 aldehyde => Gibberellin A12. Gibberellin A12 aldehyde + [Reduced NADPH---hemoprotein reductase] + Oxygen <=> Gibberellin A12 + [Oxidized NADPH---hemoprotein reductase] + H2O (R06297, EC 1.14.14.107). Catalysed by ent-kaurenoic acid monooxygenase: 127801359.

[Further reactions]
Geranylgeranyl diphosphate <=> (E,E)-Geranyllinalool. Geranylgeranyl diphosphate + H2O <=> (E,E)-Geranyllinalool + Diphosphate (R10533, EC 4.2.3.144). Catalysed by geranyllinalool synthase: 127795391.
ent-7alpha-Hydroxykaur-16-en-19-oic acid => 6beta,7beta-Dihydroxykaurenoic acid. ent-7alpha-Hydroxykaur-16-en-19-oic acid + [Reduced NADPH---hemoprotein reductase] + Oxygen <=> 6beta,7beta-Dihydroxykaurenoic acid + [Oxidized NADPH---hemoprotein reductase] + H2O (R06296, EC 1.14.14.107). Catalysed by ent-kaurenoic acid monooxygenase: 127801359.

This pathway is Diterpenoid biosynthesis - Diospyros lotus (date-plum).
KEGG pathway dlt00904
Class: Metabolism > Metabolism of terpenoids and polyketides
